Transport in Lactobacillus bifermentans DSM 20003
Subsystem of EMBL GEMs Lactobacillus bifermentans DSM 20003, a genome-scale metabolic model of Lactobacillus bifermentans DSM 20003. It holds 79 reactions and 94 genes.
The model file names no subsystems; reactions are grouped by the subsystem or pathway that their identifiers have in BiGG, VMH, KEGG or MetaCyc, so a group may be only a fragment of its pathway.

1. 2  hydroxymethyl phenol transport inout via proton symport (2HXMPt6)
   H+ [extracellular space] + 2 Hydroxymethyl phenol [extracellular space] <=> H+ [cytosol] + 2 Hydroxymethyl phenol [cytosol]

2. 2 Phosphoglycolate transport inout via proton symport (2PGLYCt6)
   H+ [extracellular space] + 2-Phosphoglycolate [extracellular space] <=> 2-Phosphoglycolate [cytosol] + H+ [cytosol]

3. L arabinitol transport via passive diffusion (ABTt_1)
   L Arabinitol [extracellular space] <=> L Arabinitol [cytosol]

4. Agmatine/putrescine antiporter (periplasm) (AGMPTRCtpp)
   Putrescine [cytosol] + Agmatine [periplasm] <=> Agmatine [cytosol] + Putrescine [periplasm]

5. L-alanine transport via ABC system (ALAabc)
   ATP [cytosol] + H2O [cytosol] + L-Alanine [extracellular space] => ADP [cytosol] + L-Alanine [cytosol] + H+ [cytosol] + Phosphate [cytosol]
   Genes: WP_057904596.1 and WP_057904597.1 and WP_057904598.1 and WP_057904599.1 and WP_057904611.1

6. L-arabinose transport via proton symport (ARBt2r)
   L-Arabinose [extracellular space] + H+ [extracellular space] <=> L-Arabinose [cytosol] + H+ [cytosol]
   Genes: WP_057904874.1

7. Arbutin transport via PEPPyr PTS (ARBTpts)
   Phosphoenolpyruvate [cytosol] + Arbutin [extracellular space] => Arbutin 6-phosphate [cytosol] + Pyruvate [cytosol]

8. L aspartate reversible transport via proton symport (ASPt2r)
   L-Aspartate [extracellular space] + H+ [extracellular space] <=> L-Aspartate [cytosol] + H+ [cytosol]
   Genes: WP_057904241.1

9. Calcium efflux  via ABC system (CA2abc1), EC 3.6.3, 3.6.3.8
   ATP [cytosol] + Calcium [cytosol] + H2O [cytosol] => ADP [cytosol] + H+ [cytosol] + Phosphate [cytosol] + Calcium [extracellular space]
   Genes: WP_083483359.1

10. Cadmium transport out via ABC system (CD2abc1), EC 3.6.3.46
   ATP [cytosol] + Cadmium [cytosol] + H2O [cytosol] => ADP [cytosol] + H+ [cytosol] + Phosphate [cytosol] + Cadmium [extracellular space]
   Genes: WP_057904653.1

11. Cadminum transport out via antiport (CD2t4)
   Cadmium [cytosol] + H+ [extracellular space] + Potassium [extracellular space] => H+ [cytosol] + Potassium [cytosol] + Cadmium [extracellular space]
   Genes: WP_057904573.1

12. Choline transport via ABC system (CHLabc)
   ATP [cytosol] + H2O [cytosol] + Choline [extracellular space] => ADP [cytosol] + Choline [cytosol] + H+ [cytosol] + Phosphate [cytosol]
   Genes: (WP_057904220.1 and WP_057904601.1 and WP_057904602.1 and WP_057904603.1) or (WP_057904601.1 and WP_057904602.1 and WP_057904603.1 and WP_057904612.1)

13. Choline sulfate transport in via ABC system (CHOLSabc_1)
   ATP [cytosol] + H2O [cytosol] + Choline sulfate [extracellular space] => ADP [cytosol] + H+ [cytosol] + Phosphate [cytosol] + Choline sulfate [cytosol]
   Genes: WP_057904601.1 and WP_057904602.1 and WP_057904603.1 and WP_057904612.1

14. Cobalt transport via ABC system (COabc)
   ATP [cytosol] + H2O [cytosol] + Co2+ [extracellular space] => ADP [cytosol] + Co2+ [cytosol] + H+ [cytosol] + Phosphate [cytosol]
   Genes: WP_057905654.1 and WP_057905679.1 and WP_083483338.1

15. COAt
   Coenzyme A [extracellular space] <=> Coenzyme A [cytosol]

16. L-carnitine transport via ABC system (CRNabc)
   ATP [cytosol] + H2O [cytosol] + L-Carnitine [extracellular space] => ADP [cytosol] + L-Carnitine [cytosol] + H+ [cytosol] + Phosphate [cytosol]
   Genes: WP_057904601.1 and WP_057904602.1 and WP_057904603.1 and WP_057904612.1

17. Cytosine transport in via proton symport (CSNt2)
   Cytosine [extracellular space] + H+ [extracellular space] => Cytosine [cytosol] + H+ [cytosol]
   Genes: WP_057903100.1

18. Copper export via ATPase (Cut1), EC 3.6.3.4
   ATP [cytosol] + Cu2+ [cytosol] + H2O [cytosol] => ADP [cytosol] + H+ [cytosol] + Phosphate [cytosol] + Cu2+ [extracellular space]
   Genes: WP_057903365.1

19. Cys Gly transport in via symport (CYSGLYt2ir)
   Cys-Gly [extracellular space] + H+ [extracellular space] => Cys-Gly [cytosol] + H+ [cytosol]

20. Diacetyl transport out via proton antiport (DACTt3)
   H+ [extracellular space] + Diacetyl [cytosol] => H+ [cytosol] + Diacetyl [extracellular space]

21. D-alanine transport via proton symport (DALAt2r)
   D-Alanine [extracellular space] + H+ [extracellular space] <=> D-Alanine [cytosol] + H+ [cytosol]
   Genes: WP_057903137.1 or WP_057905849.1

22. Dodecanoate transport via proton symport (DDCAt2pp)
   Dodecanoate (n-C12:0) [periplasm] + H+ [periplasm] => Dodecanoate (n-C12:0) [cytosol] + H+ [cytosol]

23. D-serine transport via proton symport (DSERt2)
   H+ [extracellular space] + D-Serine [extracellular space] <=> H+ [cytosol] + D-Serine [cytosol]
   Genes: WP_057903137.1 or WP_057905849.1

24. Iron (II) transport via ABC system (FE2abc)
   ATP [cytosol] + H2O [cytosol] + Fe2+ [extracellular space] => ADP [cytosol] + Fe2+ [cytosol] + H+ [cytosol] + Phosphate [cytosol]
   Genes: WP_057903089.1 or WP_057903358.1 or WP_057903368.1 or (WP_057903088.1 and WP_057903089.1)

25. Iron (III) transport via ABC system (FE3abc), EC 3.6.3.30
   ATP [cytosol] + H2O [cytosol] + Fe3+ [extracellular space] => ADP [cytosol] + Fe3+ [cytosol] + H+ [cytosol] + Phosphate [cytosol]
   Genes: (WP_057903681.1 and WP_057904100.1 and WP_057904101.1) or (WP_057903681.1 and WP_057904100.1 and WP_057904154.1) or (WP_057904100.1 and WP_057904101.1 and WP_057904107.1) or (WP_057904100.1 and WP_057904101.1 and WP_057904109.1) or (WP_057904100.1 and WP_057904107.1 and WP_057904154.1) or (WP_057904100.1 and WP_057904109.1 and WP_057904154.1)

26. Formate transport in via proton symport (FORt2)
   Formate [extracellular space] + H+ [extracellular space] => Formate [cytosol] + H+ [cytosol]
   Genes: WP_057905341.1

27. D-fructose transport via PEP:Pyr PTS (FRUpts)
   Phosphoenolpyruvate [cytosol] + D-Fructose [extracellular space] => D-Fructose 1-phosphate [cytosol] + Pyruvate [cytosol]
   Genes: WP_057905131.1 or (WP_057904998.1 and WP_057904999.1 and WP_057905131.1)

28. D galactose transport in via proton symport (GALt2)
   D-Galactose [extracellular space] + H+ [extracellular space] => D-Galactose [cytosol] + H+ [cytosol]
   Genes: WP_057904874.1

29. Galactitol transport via PEP:Pyr PTS (GALTpts)
   Phosphoenolpyruvate [cytosol] + Galactitol [extracellular space] => Galactitol 1-phosphate [cytosol] + Pyruvate [cytosol]

30. D-galacturonate transport via proton symport, reversible (GALURt2r)
   D-Galacturonate [extracellular space] + H+ [extracellular space] <=> D-Galacturonate [cytosol] + H+ [cytosol]
   Genes: WP_057903820.1

31. Gamma butyrobetaine transport in via ABC system (GBBTNabc)
   ATP [cytosol] + H2O [cytosol] + Gamma-butyrobetaine [extracellular space] => ADP [cytosol] + Gamma-butyrobetaine [cytosol] + H+ [cytosol] + Phosphate [cytosol]
   Genes: WP_057904601.1 and WP_057904602.1 and WP_057904603.1 and WP_057904612.1

32. D-gluconate transport via proton symport, reversible (GLCNt2r)
   D-Gluconate [extracellular space] + H+ [extracellular space] <=> D-Gluconate [cytosol] + H+ [cytosol]
   Genes: WP_057904831.1

33. D-glucuronate transport via proton symport, reversible (GLCURt2r)
   D-Glucuronate [extracellular space] + H+ [extracellular space] <=> D-Glucuronate [cytosol] + H+ [cytosol]
   Genes: WP_057903820.1

34. L-glutamine transport via ABC system (GLNabc), EC 3.6.3.21
   ATP [cytosol] + H2O [cytosol] + L-Glutamine [extracellular space] => ADP [cytosol] + L-Glutamine [cytosol] + H+ [cytosol] + Phosphate [cytosol]
   Genes: (WP_057904524.1 and WP_057904525.1 and WP_057904526.1 and WP_057904527.1) or (WP_057905533.1 and WP_057905534.1 and WP_057905535.1 and WP_057905536.1)

35. L-glutamate transport via ABC system (GLUabc), EC 3.6.3.21
   ATP [cytosol] + H2O [cytosol] + L-Glutamate [extracellular space] => ADP [cytosol] + L-Glutamate [cytosol] + H+ [cytosol] + Phosphate [cytosol]
   Genes: WP_057905118.1 and WP_057905578.1

36. L glutamate transport via proton symport  reversible (GLUt2r)
   L-Glutamate [extracellular space] + H+ [extracellular space] <=> L-Glutamate [cytosol] + H+ [cytosol]
   Genes: WP_057904241.1 or WP_057904557.1

37. Na+/glutamate symport (GLUt4)
   L-Glutamate [extracellular space] + Sodium [extracellular space] => L-Glutamate [cytosol] + Sodium [cytosol]
   Genes: WP_057904200.1 or WP_057904557.1

38. Glycine betaine transport via ABC system (GLYBabc)
   ATP [cytosol] + H2O [cytosol] + Glycine betaine [extracellular space] => ADP [cytosol] + Glycine betaine [cytosol] + H+ [cytosol] + Phosphate [cytosol]
   Genes: WP_057904601.1 and WP_057904602.1 and WP_057904603.1 and WP_057904612.1

39. Glycine betaine transport via proton symport, reversible (GLYBt2r)
   Glycine betaine [extracellular space] + H+ [extracellular space] <=> Glycine betaine [cytosol] + H+ [cytosol]

40. Sn-Glycerol 3-phosphate transport via ABC system (GLYC3Pabc), EC 3.6.3.20
   ATP [cytosol] + H2O [cytosol] + Glycerol 3-phosphate [extracellular space] => ADP [cytosol] + Glycerol 3-phosphate [cytosol] + H+ [cytosol] + Phosphate [cytosol]
   Genes: WP_057905386.1 and WP_057905387.1 and WP_057905388.1

41. Glycerol transport via uniport (facilitated diffusion) (GLYCt1)
   Glycerol [extracellular space] => Glycerol [cytosol]
   Genes: WP_057904144.1

42. Hexadecanoate transport via proton symport (HDCAt2pp)
   H+ [periplasm] + Hexadecanoate (n-C16:0) [periplasm] => H+ [cytosol] + Hexadecanoate (n-C16:0) [cytosol]

43. Hydroquinone transport inout via proton symport (HQNt6)
   H+ [extracellular space] + Hydroquinone [extracellular space] <=> H+ [cytosol] + Hydroquinone [cytosol]

44. L-isoleucine transport via ABC system (ILEabc)
   ATP [cytosol] + H2O [cytosol] + L-Isoleucine [extracellular space] => ADP [cytosol] + H+ [cytosol] + L-Isoleucine [cytosol] + Phosphate [cytosol]
   Genes: WP_057904596.1 and WP_057904597.1 and WP_057904598.1 and WP_057904599.1 and WP_057904611.1

45. L isoleucine reversible transport via proton symport (ILEt2r)
   H+ [extracellular space] + L-Isoleucine [extracellular space] <=> H+ [cytosol] + L-Isoleucine [cytosol]
   Genes: WP_057904443.1 or (WP_057905544.1 and WP_083483333.1)

46. Inositol transport in via proton symport (INSTt2)
   H+ [extracellular space] + Myo-Inositol [extracellular space] <=> H+ [cytosol] + Myo-Inositol [cytosol]
   Genes: WP_057903156.1 or WP_057904543.1

47. L-leucine transport via ABC system (LEUabc)
   ATP [cytosol] + H2O [cytosol] + L-Leucine [extracellular space] => ADP [cytosol] + H+ [cytosol] + L-Leucine [cytosol] + Phosphate [cytosol]
   Genes: WP_057904596.1 and WP_057904597.1 and WP_057904598.1 and WP_057904599.1 and WP_057904611.1

48. L leucine reversible transport via proton symport (LEUt2r)
   H+ [extracellular space] + L-Leucine [extracellular space] <=> H+ [cytosol] + L-Leucine [cytosol]
   Genes: WP_057904443.1 or (WP_057905544.1 and WP_083483333.1)

49. Malate HNa lactate antiporter (MALt10)
   L-Lactate [cytosol] + Sodium [cytosol] + 2 H+ [extracellular space] + L-Malate [extracellular space] => 2 H+ [cytosol] + L-Malate [cytosol] + L-Lactate [extracellular space] + Sodium [extracellular space]
   Genes: WP_057904475.1

50. Maltose transport via ABC system (MALTabc), EC 3.6.3.19
   ATP [cytosol] + H2O [cytosol] + Maltose [extracellular space] => ADP [cytosol] + H+ [cytosol] + Maltose [cytosol] + Phosphate [cytosol]

51. L-methionine transport via ABC system (METabc)
   ATP [cytosol] + H2O [cytosol] + L-Methionine [extracellular space] => ADP [cytosol] + H+ [cytosol] + L-Methionine [cytosol] + Phosphate [cytosol]
   Genes: WP_057904392.1 and WP_057904393.1 and WP_083483235.1

52. L methionine S oxide transport via ABC system (METSabc)
   ATP [cytosol] + H2O [cytosol] + L Methionine S oxide [extracellular space] => ADP [cytosol] + H+ [cytosol] + Phosphate [cytosol] + L Methionine S oxide [cytosol]
   Genes: WP_057904392.1 and WP_057904393.1 and WP_083483235.1

53. L methionine R oxide transport via ABC system (METSRabc)
   ATP [cytosol] + H2O [cytosol] + L methionine R oxide [extracellular space] => ADP [cytosol] + H+ [cytosol] + Phosphate [cytosol] + L methionine R oxide [cytosol]
   Genes: WP_057904392.1 and WP_057904393.1 and WP_083483235.1

54. Magnesium transport via ABC system (MG2abc), EC 3.6.3.2
   ATP [cytosol] + H2O [cytosol] + Magnesium [extracellular space] => ADP [cytosol] + H+ [cytosol] + Magnesium [cytosol] + Phosphate [cytosol]
   Genes: WP_057903631.1

55. Magnesium transport in/out via permease (no H+) (MGt5)
   Magnesium [extracellular space] => Magnesium [cytosol]
   Genes: WP_083483343.1

56. Mannitol transport via PEP:Pyr PTS (MNLpts)
   Phosphoenolpyruvate [cytosol] + D-Mannitol [extracellular space] => D-Mannitol 1-phosphate [cytosol] + Pyruvate [cytosol]
   Genes: WP_057904998.1 and WP_057904999.1 and WP_057905918.1

57. Manganese transport in via proton symport (MNt2)
   H+ [extracellular space] + Mn2+ [extracellular space] => H+ [cytosol] + Mn2+ [cytosol]
   Genes: WP_057904610.1

58. Molybdate transport via ABC system (MOBDabc), EC 3.6.3.29
   ATP [cytosol] + H2O [cytosol] + Molybdate [extracellular space] => ADP [cytosol] + H+ [cytosol] + Molybdate [cytosol] + Phosphate [cytosol]
   Genes: WP_057903421.1 and WP_057903422.1 and WP_057903423.1

59. Nitrite transport out via proton antiport (NO2t3)
   Nitrite [cytosol] + H+ [extracellular space] => H+ [cytosol] + Nitrite [extracellular space]
   Genes: WP_057903687.1

60. Nitrate transport in via proton symport (NO3t2)
   H+ [extracellular space] + Nitrate [extracellular space] => H+ [cytosol] + Nitrate [cytosol]
   Genes: WP_057903687.1

61. Nitrate transport in via nitrite antiport (NO3t7)
   Nitrite [cytosol] + Nitrate [extracellular space] => Nitrate [cytosol] + Nitrite [extracellular space]
   Genes: WP_057903687.1

62. Octadecanoate transport via proton symport (OCDCAt2pp)
   H+ [periplasm] + Octadecanoate (n-C18:0) [periplasm] => H+ [cytosol] + Octadecanoate (n-C18:0) [cytosol]

63. Octadecenoate transport via proton symport (OCDCEAt2pp)
   H+ [periplasm] + Octadecenoate (n-C18:1) [periplasm] => H+ [cytosol] + Octadecenoate (n-C18:1) [cytosol]

64. Phosphate transport via ABC system (PIabc), EC 3.6.3.27
   ATP [cytosol] + H2O [cytosol] + Phosphate [extracellular space] => ADP [cytosol] + H+ [cytosol] + 2 Phosphate [cytosol]
   Genes: WP_057904674.1 or WP_057904847.1 or (WP_057904674.1 and WP_057904845.1 and WP_057904846.1 and WP_057905745.1)

65. L-rhamnose transport (ATP-dependent) (RMNabc)
   ATP [cytosol] + H2O [cytosol] + L-Rhamnose [extracellular space] => ADP [cytosol] + H+ [cytosol] + Phosphate [cytosol] + L-Rhamnose [cytosol]

66. L serine reversible transport via proton symport (SERt2r)
   H+ [extracellular space] + L-Serine [extracellular space] <=> H+ [cytosol] + L-Serine [cytosol]
   Genes: WP_057903137.1 or WP_057905849.1

67. SKMt2
   H+ [extracellular space] + Shikimate [extracellular space] <=> H+ [cytosol] + Shikimate [cytosol]
   Genes: WP_057903400.1

68. Spermidine transport via ABC system (SPMDabc), EC 3.6.3.31
   ATP [cytosol] + H2O [cytosol] + Spermidine [extracellular space] => ADP [cytosol] + H+ [cytosol] + Phosphate [cytosol] + Spermidine [cytosol]
   Genes: WP_057903119.1 and WP_057903120.1 and WP_057903121.1 and WP_057903122.1

69. Sulfur diffusion (St)
   Sulfur [extracellular space] <=> Sulfur [cytosol]
   Genes: none (spontaneous)

70. Thiosulfate transport via ABC system (TSULabc), EC 3.6.3.25
   ATP [cytosol] + H2O [cytosol] + Thiosulfate [extracellular space] => ADP [cytosol] + H+ [cytosol] + Phosphate [cytosol] + Thiosulfate [cytosol]
   Genes: WP_057904905.1 and WP_057904906.1 and WP_057904907.1 and WP_057905457.1

71. Tetradecanoate transport via proton symport (TTDCAt2pp)
   H+ [periplasm] + Tetradecanoate (n-C14:0) [periplasm] => H+ [cytosol] + Tetradecanoate (n-C14:0) [cytosol]

72. Uracil transport in via proton symport (URAt2)
   H+ [extracellular space] + Uracil [extracellular space] => H+ [cytosol] + Uracil [cytosol]
   Genes: WP_057905273.1 or WP_083483174.1

73. Urate permease (URATEt_1)
   H+ [extracellular space] + Urate [extracellular space] <=> H+ [cytosol] + Urate [cytosol]
   Genes: WP_057903395.1

74. L-valine transport via ABC system (VALabc)
   ATP [cytosol] + H2O [cytosol] + L-Valine [extracellular space] => ADP [cytosol] + H+ [cytosol] + Phosphate [cytosol] + L-Valine [cytosol]
   Genes: WP_057904596.1 and WP_057904597.1 and WP_057904598.1 and WP_057904599.1 and WP_057904611.1

75. L valine reversible transport via proton symport (VALt2r)
   H+ [extracellular space] + L-Valine [extracellular space] <=> H+ [cytosol] + L-Valine [cytosol]
   Genes: WP_057904443.1 or (WP_057905544.1 and WP_083483333.1)

76. Xanthine transport in via proton symport (XANt2)
   H+ [extracellular space] + Xanthine [extracellular space] => H+ [cytosol] + Xanthine [cytosol]
   Genes: WP_057903395.1 or WP_057904331.1 or WP_057905330.1 or WP_083483137.1

77. D-xylose transport in via proton symport (XYLt2)
   H+ [extracellular space] + D-Xylose [extracellular space] => H+ [cytosol] + D-Xylose [cytosol]
   Genes: WP_057904874.1

78. Zinc transport out via antiport (ZN2t4)
   Zinc [cytosol] + H+ [extracellular space] + Potassium [extracellular space] => H+ [cytosol] + Potassium [cytosol] + Zinc [extracellular space]
   Genes: WP_057904573.1

79. Zinc transport via ABC system (ZNabc), EC 3.6.3.5
   ATP [cytosol] + H2O [cytosol] + Zinc [extracellular space] => ADP [cytosol] + H+ [cytosol] + Phosphate [cytosol] + Zinc [cytosol]
   Genes: WP_057903736.1 and WP_057904267.1 and WP_057905960.1